Organism: Arabis alpina. Proteins placed by automatic annotation (unreviewed entries).

Sub-pathway: pyridoxal 5'-phosphate from pyridoxamine 5'-phosphate
Step 1 of 1: NAD(P)H-hydrate epimerase (EC 5.1.99.6). Genes: AALP_Aa8g273600 (A0A087G9S9)
  (6R)-NADPHX = (6S)-NADPHX [RHEA:32227]
  (6R)-NADHX = (6S)-NADHX [RHEA:32215]

Not placed at a step:
Other members. Genes: AALP_Aa4g256400 (A0A087H5N1)

Pathway: pyridoxal 5'-phosphate salvage (cofactor metabolism) in Arabis alpina.
